A KEGG organism pathway
Organism: Oleidesulfovibrio alaskensis (Prokaryotes > Bacteria > Thermodesulfobacteriota > Oleidesulfovibrio)
Genes are placed on KEGG's reference pathway by orthology. The organism may not use every step.

Reaction sequence 1:
(1) alpha-D-Glucose => alpha-D-Glucose 6-phosphate. ATP + alpha-D-Glucose <=> ADP + alpha-D-Glucose 6-phosphate (R01786, EC 2.7.1.2). Catalysed by glucokinase: Dde_1461.
(2) alpha-D-Glucose 6-phosphate <=> D-Fructose 6-phosphate (R13199, EC 5.3.1.9). Catalysed by glucose-6-phosphate isomerase: Dde_3597.
(3) D-Fructose 6-phosphate => D-Fructose 1,6-bisphosphate. ATP + D-Fructose 6-phosphate <=> ADP + D-Fructose 1,6-bisphosphate (R00756, EC 2.7.1.11). Catalysed by 6-phosphofructokinase 1: Dde_1589.
(4) D-Fructose 1,6-bisphosphate <=> Glycerone phosphate + D-Glyceraldehyde 3-phosphate (R01068, EC 4.1.2.13). Catalysed by fructose-bisphosphate aldolase, class II: Dde_2341; fructose-bisphosphate aldolase, class I: Dde_3502; fructose-bisphosphate aldolase / 2-amino-3,7-dideoxy-D-threo-hept-6-ulosonate synthase: Dde_3489, Dde_3490.
(5) Glycerone phosphate <=> D-Glyceraldehyde 3-phosphate. D-Glyceraldehyde 3-phosphate <=> Glycerone phosphate (R01015, EC 5.3.1.1). Catalysed by triosephosphate isomerase (TIM): Dde_1989.
(6) D-Glyceraldehyde 3-phosphate <=> 3-Phospho-D-glyceroyl phosphate. D-Glyceraldehyde 3-phosphate + Orthophosphate + NAD+ <=> 3-Phospho-D-glyceroyl phosphate + NADH + H+ (R01061, EC 1.2.1.12). Catalysed by glyceraldehyde 3-phosphate dehydrogenase (phosphorylating): Dde_2342, Dde_3736.
(7) 3-Phospho-D-glyceroyl phosphate <=> 3-Phospho-D-glycerate. ATP + 3-Phospho-D-glycerate <=> ADP + 3-Phospho-D-glyceroyl phosphate (R01512, EC 2.7.2.3). Catalysed by phosphoglycerate kinase: Dde_2630.
(8) 3-Phospho-D-glycerate <=> 2-Phospho-D-glycerate. 2-Phospho-D-glycerate <=> 3-Phospho-D-glycerate (R01518, EC 5.4.2.11, 5.4.2.12). Catalysed by 2,3-bisphosphoglycerate-dependent phosphoglycerate mutase: Dde_3004; 2,3-bisphosphoglycerate-independent phosphoglycerate mutase: Dde_1757; 2,3-bisphosphoglycerate-independent phosphoglycerate mutase: Dde_2732.
(9) 2-Phospho-D-glycerate <=> Phosphoenolpyruvate. 2-Phospho-D-glycerate <=> Phosphoenolpyruvate + H2O (R00658, EC 4.2.1.11). Catalysed by enolase 1/2/3: Dde_0295.
(10) Phosphoenolpyruvate => Pyruvate. ATP + Pyruvate <=> ADP + Phosphoenolpyruvate (R00200, EC 2.7.1.40). Catalysed by pyruvate kinase: Dde_1032.

Further reactions:
* D-Fructose 1,6-bisphosphate => D-Fructose 6-phosphate. D-Fructose 1,6-bisphosphate + H2O <=> D-Fructose 6-phosphate + Orthophosphate (R00762, EC 3.1.3.11). Catalysed by fructose-1,6-bisphosphatase II: Dde_1796; fructose-1,6-bisphosphatase I: Dde_2069.
* Pyruvate <=> Acetyl-CoA. 2 Reduced ferredoxin + Acetyl-CoA + CO2 + 2 H+ <=> 2 Oxidized ferredoxin + Pyruvate + CoA (R01196, EC 1.2.7.1, 1.2.7.11). Catalysed by 2-oxoglutarate/2-oxoacid ferredoxin oxidoreductase subunit alpha: Dde_0044, Dde_1639, Dde_1792; 2-oxoglutarate/2-oxoacid ferredoxin oxidoreductase subunit beta: Dde_1638, Dde_0045, Dde_1793; pyruvate-ferredoxin/flavodoxin oxidoreductase: Dde_3237.
* Enzyme N6-(dihydrolipoyl)lysine <=> Enzyme N6-(lipoyl)lysine. Enzyme N6-(dihydrolipoyl)lysine + NAD+ <=> Enzyme N6-(lipoyl)lysine + NADH + H+ (R07618, EC 1.8.1.4). Catalysed by dihydrolipoyl dehydrogenase: Dde_1690.
* alpha-D-Glucose <=> beta-D-Glucose (R01602, EC 5.1.3.3). Catalysed by aldose 1-epimerase: Dde_3655.
* beta-D-Glucose => beta-D-Glucose 6-phosphate. ATP + beta-D-Glucose <=> ADP + beta-D-Glucose 6-phosphate (R01600, EC 2.7.1.2). Catalysed by glucokinase: Dde_1461.
* alpha-D-Glucose 6-phosphate <=> beta-D-Glucose 6-phosphate (R02739, EC 5.3.1.9). Catalysed by glucose-6-phosphate isomerase: Dde_3597.
* alpha-D-Glucose 6-phosphate <=> beta-D-Fructose 6-phosphate (R02740, EC 5.3.1.9). Catalysed by glucose-6-phosphate isomerase: Dde_3597.
* Pyruvate <=> Phosphoenolpyruvate. ATP + Pyruvate + H2O <=> AMP + Phosphoenolpyruvate + Orthophosphate (R00199, EC 2.7.9.2). Catalysed by pyruvate, water dikinase: Dde_2080, Dde_0604.
* Acetate => Acetyl-CoA. ATP + Acetate + CoA <=> AMP + Diphosphate + Acetyl-CoA (R00235, EC 6.2.1.1). Catalysed by acetyl-CoA synthetase: Dde_2823, Dde_2317, Dde_3207.
* Acetaldehyde <=> Acetate. Acetaldehyde + NAD+ + H2O <=> Acetate + NADH + H+ (R00710, EC 1.2.1.3). Catalysed by aldehyde dehydrogenase (NAD+): Dde_3121.
* Ethanol <=> Acetaldehyde. Ethanol + NAD+ <=> Acetaldehyde + NADH + H+ (R00754, EC 1.1.1.1). Catalysed by alcohol dehydrogenase: Dde_3534, Dde_3062, Dde_3126; alcohol dehydrogenase: Dde_3523.
* D-Glucose 1-phosphate <=> alpha-D-Glucose 6-phosphate (R00959, EC 5.4.2.2). Catalysed by phosphoglucomutase: Dde_1695; phosphomannomutase / phosphoglucomutase: Dde_2945.

The pathway described above: Glycolysis / Gluconeogenesis - Oleidesulfovibrio alaskensis
KEGG pathway dde00010
Class: Metabolism > Carbohydrate metabolism

Glycolysis is the process of converting glucose into pyruvate and generating small amounts of ATP (energy) and NADH (reducing power). It is a central pathway that produces important precursor metabolites: six-carbon compounds of glucose-6P and fructose-6P and three-carbon compounds of glycerone-P, glyceraldehyde-3P, glycerate-3P, phosphoenolpyruvate, and pyruvate. Acetyl-CoA, another important precursor metabolite, is produced by oxidative decarboxylation of pyruvate. When the enzyme genes of this pathway are examined in completely sequenced genomes, the reaction steps of three-carbon compounds from glycerone-P to pyruvate form a conserved core module, which is found in almost all organisms and which sometimes contains operon structures in bacterial genomes. Gluconeogenesis is a synthesis pathway of glucose from noncarbohydrate precursors. It is essentially a reversal of glycolysis with minor variations of alternative paths.

Modules complete in this genome:
* Glycolysis, core module involving three-carbon compounds (M00002)
* Glycolysis (Embden-Meyerhof pathway), glucose => pyruvate (M00001)
* Pyruvate oxidation, pyruvate => acetyl-CoA (M00307)
